A KEGG organism pathway
Organism: Shewanella carassii (Prokaryotes > Bacteria > other Gammaproteobacteria > Shewanella)
Derived from the reference map by orthology, which does not show that the pathway is active here.
Only part of this genome's gene assignments is listed here.

[Interactions and regulation (reference wiring, genes placed by orthology)]
- Key: -> activation, -| inhibition, => induced expression, =| repressed expression, --- binding, -+- dissociation, ..> indirect effect, -/- lost interaction, ... state change.
- Orthophosphate is linked to the complex of pstB1/TUM17387_13740 [pstB] + pstA/TUM17387_13730 [pstA] (relation type not given)
- Tungstate is linked to the complex of tupC + tupB + tupA (relation type not given)
- Sodium cation is linked to the complex of natA + natB (relation type not given)
- Fe3+ is linked to the complex of fbpC + fbpB + fbpA (relation type not given)
- Molybdate is linked to the complex of modC_1/modC_2 + modB_1/modB_2 (relation type not given)
- Lipoprotein is linked to the complex of lolD + lolE/lolC (relation type not given)
- Putrescine is linked to the complex of potI + potG + potF + potH (relation type not given)
- L-Arginine/L-Lysine/L-Histidine is linked to the complex of artI + artQ + artM (relation type not given)
- Lipopolysaccharide is linked to the complex of lptB + lptG + lptF (relation type not given)
- Heme is linked to the complex of ccmA + ccmB + ccmC (relation type not given)
- Phospholipid is linked to the complex of mlaF + mlaE + mlaC + mlaD + mlaB (relation type not given)
- Vitamin B12 is linked to btuF (relation type not given)
- Coelichelin/Fe-enterobactin is linked to TUM17387_16220 [fepC] (relation type not given)

[Genes]
- fbpC (TUM17387_29840): ABC transporter [K02010; EC 7.2.2.7]
- fbpB (TUM17387_29850): iron(III) transport system permease protein [K02011]
- fbpA (TUM17387_29860): iron(III) transport system substrate-binding protein [K02012]
- modC_1 (TUM17387_37260): ABC transporter [K02017; EC 7.3.2.5]
- modC_2 (TUM17387_38280): molybdenum import ATP-binding protein ModC [K02017; EC 7.3.2.5]
- modB_1 (TUM17387_37270): molybdate transport system permease protein [K02018]
- modB_2 (TUM17387_38290): molybdate transport system permease protein [K02018]
- TUM17387_13740: phosphate ABC transporter ATP-binding protein [K02036; EC 7.3.2.1]
- pstB1 (TUM17387_25670): phosphate import ATP-binding protein PstB 1 [K02036; EC 7.3.2.1]
- TUM17387_13730: phosphate ABC transporter permease [K02038]
- pstA (TUM17387_25680): phosphate transport system permease protein PstA [K02038]
- mlaF (TUM17387_06790): phospholipid/cholesterol/gamma-HCH transport system ATP-binding protein [K02065]
- mlaE (TUM17387_06800): phospholipid/cholesterol/gamma-HCH transport system permease protein [K02066]
- mlaD (TUM17387_06810): phospholipid/cholesterol/gamma-HCH transport system substrate-binding protein [K02067]
- ccmA (TUM17387_02280): cytochrome c biogenesis ATP-binding export protein CcmA [K02193; EC 7.6.2.5]
- ccmB (TUM17387_02270): heme exporter protein B [K02194]
- ccmC (TUM17387_02260): heme exporter protein C [K02195]
- ccmD (TUM17387_02250): heme exporter protein D [K02196]
- tupA (TUM17387_00790): tungstate transport system substrate-binding protein [K05772]
- tupB (TUM17387_00780): tungstate transport system permease protein [K05773]
- tupC (TUM17387_00770): ABC transporter [K06857; EC 7.3.2.6]
- btuF (TUM17387_32270): vitamin B12 transport system substrate-binding protein [K06858]
- lptB (TUM17387_06730): ABC transporter ATP-binding protein [K06861; EC 7.5.2.5]
- lptF (TUM17387_09590): lipopolysaccharide export system permease protein [K07091]
- mlaB (TUM17387_06830): phospholipid transport system transporter-binding protein [K07122]
- mlaC (TUM17387_06820): phospholipid transport system substrate-binding protein [K07323]
- natB (TUM17387_00990): sodium transport system permease protein [K09696]
- natA (TUM17387_01000): ABC transporter [K09697; EC 7.2.2.4]
- lolE (TUM17387_15410): lipoprotein-releasing system permease protein [K09808]
- lolC (TUM17387_15430): lipoprotein-releasing system permease protein [K09808]
- lolD (TUM17387_15420): lipoprotein-releasing system ATP-binding protein [K09810; EC 7.6.2.-]
- ftsX (TUM17387_36870): cell division transport system permease protein [K09811]
- ftsE (TUM17387_36880): cell division transport system ATP-binding protein [K09812]
- potF (TUM17387_29310): putrescine transport system substrate-binding protein [K11073]
- potI (TUM17387_29280): putrescine transport system permease protein [K11074]
- potH (TUM17387_29290): putrescine transport system permease protein [K11075]
- potG (TUM17387_29300): polyamine-transporting ATPase [K11076; EC 7.6.2.16]
- msbA (TUM17387_15460): lipid A export ATP-binding/permease protein MsbA [K11085; EC 7.5.2.6]
- lptG (TUM17387_09600): lipopolysaccharide export system permease protein [K11720]
- aggC (TUM17387_35380): ATP-binding cassette, subfamily C, bacterial LapB [K12541]
- cydC (TUM17387_07380): ATP-binding cassette, subfamily C, bacterial CydC [K16012]
- cydD (TUM17387_07370): ATP-binding cassette, subfamily C, bacterial CydD [K16013]
- artQ (TUM17387_30210): arginine/lysine/histidine transport system permease protein [K17077]
- sapA (TUM17387_25060): cationic peptide transport system substrate-binding protein [K19226]
- sapB (TUM17387_25070): cationic peptide transport system permease protein [K19227]
- sapC (TUM17387_25080): cationic peptide transport system permease protein [K19228]
- sapD (TUM17387_25090): cationic peptide transport system ATP-binding protein [K19229]
- sapF (TUM17387_25100): cationic peptide transport system ATP-binding protein [K19230]
- nosY (TUM17387_05130): Cu-processing system permease protein [K19341]
- artI (TUM17387_30200): arginine/lysine/histidine transporter system substrate-binding protein [K23059]
- artM (TUM17387_30220): peptide ABC transporter ATP-binding protein [K23060; EC 7.4.2.1]
- TUM17387_16220: ABC transporter [K23188; EC 7.2.2.17, 7.2.2.-]
- atmA (TUM17387_29950): ATP-binding cassette, subfamily B, heavy metal transporter [K24821]

Name of this pathway: ABC transporters - Shewanella carassii
KEGG pathway scaa02010
Class: Environmental Information Processing > Membrane transport

The ATP-binding cassette (ABC) transporters form one of the largest known protein families, and are widespread in bacteria, archaea, and eukaryotes. They couple ATP hydrolysis to active transport of a wide variety of substrates such as ions, sugars, lipids, sterols, peptides, proteins, and drugs. The structure of a prokaryotic ABC transporter usually consists of three components; typically two integral membrane proteins each having six transmembrane segments, two peripheral proteins that bind and hydrolyze ATP, and a periplasmic (or lipoprotein) substrate-binding protein. Many of the genes for the three components form operons as in fact observed in many bacterial and archaeal genomes. On the other hand, in a typical eukaryotic ABC transporter, the membrane spanning protein and the ATP-binding protein are fused, forming a multi-domain protein with the membrane-spanning domain (MSD) and the nucleotide-binding domain (NBD).
